Pathway: Carbon fixation pathways in prokaryotes - Spiroplasma litorale
KEGG pathway sll00720
Organism: Spiroplasma litorale (Prokaryotes > Bacteria > Mycoplasmatota > Spiroplasma)
Derived from the reference map by orthology, which does not show that the pathway is active here.
Class: Metabolism > Energy metabolism

[Phosphate acetyltransferase-acetate kinase pathway, acetyl-CoA => acetate (module M00579, complete in this genome)]
1) Acetyl-CoA <=> Acetyl phosphate. Acetyl-CoA + Orthophosphate <=> CoA + Acetyl phosphate (R00230, EC 2.3.1.8). Catalysed by phosphate acetyltransferase: pta (SLITO_v1c11130).
2) Acetyl phosphate <=> Acetate. ATP + Acetate <=> ADP + Acetyl phosphate (R00315, EC 2.7.2.1). Catalysed by acetate kinase: ackA (SLITO_v1c11140).

[Further reactions]
Formate + Tetrahydrofolate => 10-Formyltetrahydrofolate. Tetrahydrofolate + Formate + ATP <=> ADP + Orthophosphate + 10-Formyltetrahydrofolate (R00943, EC 6.3.4.3). Catalysed by formate--tetrahydrofolate ligase: fhs (SLITO_v1c09440).
10-Formyltetrahydrofolate => 5,10-Methenyltetrahydrofolate. 5,10-Methenyltetrahydrofolate + H2O <=> 10-Formyltetrahydrofolate + H+ (R01655, EC 3.5.4.9). Catalysed by methylenetetrahydrofolate dehydrogenase (NADP+) / methenyltetrahydrofolate cyclohydrolase: folD (SLITO_v1c09450).
5,10-Methenyltetrahydrofolate => 5,10-Methylenetetrahydrofolate. 5,10-Methylenetetrahydrofolate + NADP+ <=> 5,10-Methenyltetrahydrofolate + NADPH (R01220, EC 1.5.1.5). Catalysed by methylenetetrahydrofolate dehydrogenase (NADP+) / methenyltetrahydrofolate cyclohydrolase: folD.

[Modules complete in this genome]
Phosphate acetyltransferase-acetate kinase pathway, acetyl-CoA => acetate (M00579)
